Protoporphyrin-IX biosynthesis in Petasospora fabianii

Class: Porphyrin-containing compound metabolism. Proteins placed by automatic annotation (unreviewed entries).

Sub-pathway: 5-aminolevulinate from glycine
Step 1 of 1: 5-aminolevulinate synthase (EC 2.3.1.37). Genes: BON22_4684 (A0A1V2L2M0)
  succinyl-CoA + glycine + H(+) = 5-aminolevulinate + CO2 + CoA [RHEA:12921]

Sub-pathway: coproporphyrinogen-III from 5-aminolevulinate
Step 1 of 4: porphobilinogen synthase (EC 4.2.1.24). Genes: BON22_2539 (A0A061ARF9)
  2 5-aminolevulinate = porphobilinogen + 2 H2O + H(+) [RHEA:24064]
Step 4 of 4: uroporphyrinogen decarboxylase (EC 4.1.1.37). Genes: BON22_1685 (A0A1V2LBG5)
  uroporphyrinogen III + 4 H(+) = coproporphyrinogen III + 4 CO2 [RHEA:19865]
  uroporphyrinogen I + 4 H(+) = coproporphyrinogen I + 4 CO2 [RHEA:31239]

Sub-pathway: protoporphyrin-IX from protoporphyrinogen-IX
Step 1 of 1: protoporphyrinogen oxidase (EC 1.3.3.4). Genes: BON22_1540 (A0A1V2LBF0)
  protoporphyrinogen IX + 3 O2 = protoporphyrin IX + 3 H2O2 [RHEA:25576]

Not placed at a step:
Other members. Genes: BON22_0270 (A0A061AJ43), BON22_5345 (A0A061B9F9), BON22_3275 (A0A1V2L578)
